One subsystem of Gut microbiome atlas model msp_0524, a genome-scale metabolic model of Mordavella sp. Marseille-P3756 (metagenomic species pangenome msp_0524): 10 reactions.
The model file names no subsystems; reactions are grouped by the subsystem or pathway that their identifiers have in BiGG, VMH, KEGG or MetaCyc, so a group may be only a fragment of its pathway.

reaction | equation | compartment | EC | gene rule | PMID
UDP-N-acetylmuramoyl-L-alanyl-D-glutamyl-L-lysine:alanyl-D-alanine | ATP + Ala-Ala + UDP-N-acetylmuramoyl-L-alanyl-D-glutamyl-L-lysine → ADP + Phosphate + H+ + UDP-N-acetylmuramoyl-L-alanyl-D-glutamyl-L-lysyl-D-alanyl-D-alanine | cytosol | 6.3.2.10 | - | -
UDP-N-acetylmuramoyl-L-alanyl-D-glutamyl-L-lysine:alanyl-D-alanine | ATP + Ala-Ala + UDP-N-acetylmuramoyl-L-alanyl-gamma-D-glutamyl-L-lysine → ADP + Phosphate + H+ + UDPMurAc(oyl-L-Ala-D-gamma-Glu-L-Lys-D-Ala-D-Ala) | cytosol | 6.3.2.10 | - | -
UDPMurAc(oyl-L-Ala-D-gamma-Glu-L-Lys-D-Ala-D-Ala):undecaprenyl- | Undecaprenylphosphate + UDPMurAc(oyl-L-Ala-D-gamma-Glu-L-Lys-D-Ala-D-Ala) ⇌ UMP + MurAc(oyl-L-Ala-D-gamma-Glu-L-Lys-D-Ala-D-Ala)-diphospho- undecaprenol | cytosol | 2.7.8.13 | - | -
UDPMurAc(oyl-L-Ala-D-gamma-Glu-L-Lys-D-Ala-D-Ala):undecaprenyl- | Undecaprenylphosphate + UDP-N-acetylmuramoyl-L-alanyl-D-glutamyl-6-carboxy-L-lysyl-D-alanyl- D-alanine ⇌ UMP + Undecaprenyl-diphospho-N-acetylmuramoyl-L-alanyl-D-glutamyl-meso-2-6-diaminopimeloyl-D-alanyl-D-alanine | cytosol | 2.7.8.13 | - | -
UDP-N-acetylglucosamine-N-acetylmuramyl-(pentapeptide)pyrophosphoryl-undecaprenol N-acetylglucosamine transferase | UDP-N-acetylglucosamine + Undecaprenyl-diphospho-N-acetylmuramoyl-L-alanyl-D-glutamyl-meso-2-6-diaminopimeloyl-D-alanyl-D-alanine ⇌ UDP + Undecaprenyl-diphospho-N-acetylmuramoyl--N-acetylglucosamine-L-ala-D-glu-meso-2-6-diaminopimeloyl-D-ala-D-ala | cytosol | 2.4.1.227 | - | -
UDP-N-acetylglucosamine-N-acetylmuramyl-(pentapeptide)pyrophosphoryl-undecaprenol N-acetylglucosamine transferase | UDP-N-acetylglucosamine + MurAc(oyl-L-Ala-D-gamma-Glu-L-Lys-D-Ala-D-Ala)-diphospho- undecaprenol ⇌ UDP + Undecaprenyl-diphospho-N-acetylmuramoyl-(N-acetylglucosamine)-L-alanyl-gamma-D-glutamyl-L-lysyl-D-alanyl-D-alanine | cytosol | 2.4.1.227 | - | -
Undecaprenyl-diphospho-N-acetylmuramoyl-(N-acetylglucosamine)- | ATP + NH3 + Undecaprenyl-diphospho-N-acetylmuramoyl-(N-acetylglucosamine)-L-alanyl-gamma-D-glutamyl-L-lysyl-D-alanyl-D-alanine → ADP + Phosphate + H+ + Undecaprenyl-diphospho-N-acetylmuramoyl-(N-acetylglucosamine)-L-alanyl-D-isoglutaminyl-L-lysyl-D-alanyl-D-alanine | cytosol | 6.3.1.2 | - | -
glycyl-tRNA:undecaprenyl-diphospho-N-acetylmuramoyl-(N-acetylglucosamine)-L-alanyl-D-isoglutaminyl-L-lysyl-D-alanyl-D-alanine N6-glycyltransferase | Undecaprenyl-diphospho-N-acetylmuramoyl-(N-acetylglucosamine)-L-alanyl-D-isoglutaminyl-L-lysyl-D-alanyl-D-alanine + Glycyl-tRNA(Gly) ⇌ tRNA(Gly) + Und-PP-MurNAc-(GlcNAc)-L-Ala-D-isoglutaminyl-L-Lys-(Gly)-D-Ala-D-Ala | cytosol | 2.3.2.- | - | -
ATP:undecaprenol phosphotransferase | ATP + Undecaprenol → ADP + Undecaprenylphosphate | cytosol | 2.7.1.66 | - | -
Undecaprenyl-diphosphate phosphohydrolase | H2O + Bactoprenyl diphosphate → Phosphate + H+ + Undecaprenylphosphate | cytosol | 3.6.1.27 | - | -

Subsystem: Peptidoglycan biosynthesis